A KEGG organism pathway
Organism: Microcella daejeonensis (Prokaryotes > Bacteria > Actinomycetota > Microcella)
Derived from the reference map by orthology, which does not show that the pathway is active here.

[Reactions]
L-Selenocysteine => L-Alanine + Hydrogen selenide. L-Selenocysteine + Reduced acceptor <=> Hydrogen selenide + L-Alanine + Acceptor (R03599, EC 4.4.1.16). Catalysed by cysteine desulfurase / selenocysteine lyase: OVN18_07750.
L-Selenocysteine => L-Selenocystathionine. O-Phosphorylhomoserine + L-Selenocysteine <=> L-Selenocystathionine + Orthophosphate (R04944, EC 2.5.1.48). Catalysed by cystathionine gamma-synthase: OVN18_03125.
L-Selenomethionine => Methaneselenol. L-Selenomethionine + H2O <=> Methaneselenol + Ammonia + 2-Oxobutanoate (R04770, EC 4.4.1.11). Catalysed by methionine-gamma-lyase: OVN18_12465.
L-Selenomethionine => Selenomethionyl-tRNA(Met). ATP + L-Selenomethionine + tRNA(Met) <=> AMP + Diphosphate + Selenomethionyl-tRNA(Met) (R04773, EC 6.1.1.10). Catalysed by methionyl-tRNA synthetase: metG (OVN18_07990).
L-Selenocysteine => L-Selenocystathionine. O-Succinyl-L-homoserine + L-Selenocysteine <=> L-Selenocystathionine + Succinate (R04946, EC 2.5.1.48). Catalysed by cystathionine gamma-synthase: OVN18_03125.
Selenite => Hydrogen selenide. Hydrogen selenide + 3 NADP+ + 3 H2O <=> Selenite + 3 NADPH + 5 H+ (R03596, EC 1.8.1.9). Catalysed by thioredoxin reductase (NADPH): trxB (OVN18_04680).
Methylselenic acid => Methaneselenol. 2 NADPH + 2 H+ + Methylselenic acid <=> 2 NADP+ + 2 H2O + Methaneselenol (R09372, EC 1.8.1.9). Catalysed by thioredoxin reductase (NADPH): trxB.

Name of this pathway: Selenocompound metabolism - Microcella daejeonensis
KEGG pathway mdb00450
Class: Metabolism > Metabolism of other amino acids
